One subsystem of EMBL GEMs Bordetella trematum H044680328, a genome-scale metabolic model of Bordetella trematum H044680328: 3 reactions and 6 genes.
The model file names no subsystems; reactions are grouped by the subsystem or pathway that their identifiers have in BiGG, VMH, KEGG or MetaCyc, so a group may be only a fragment of its pathway.

1. Fatty acid  CoA ligase  hexadecanoate, EC 6.2.1.3
   ATP + CoA + Hexadecanoate (n-C16:0) -> AMP + Palmitoyl-CoA (n-C16:0CoA) + Diphosphate  (cytosol)
   Genes: DY259_RS06135 [WP_025512722_1] or DY259_RS06260 [WP_033534489_1] or DY259_RS20245 [WP_063491700_1] or DY259_RS19625 [WP_063491727_1] or DY259_RS17250 [WP_063491851_1] or WP_063491994.1

2. Fatty acid  CoA ligase  hexadecenoate
   ATP + CoA + Hexadecenoate (n-C16:1) -> AMP + Hexadecenoyl-CoA (n-C16:1CoA) + Diphosphate  (cytosol)
   Genes: DY259_RS06135 [WP_025512722_1] or DY259_RS06260 [WP_033534489_1] or DY259_RS20245 [WP_063491700_1] or WP_063491994.1

3. Fatty acid  CoA ligase  octadecenoate
   ATP + CoA + Octadecenoate (n-C18:1) -> AMP + Octadecenoyl-CoA (n-C18:1CoA) + Diphosphate  (cytosol)
   Genes: DY259_RS06135 [WP_025512722_1] or DY259_RS06260 [WP_033534489_1] or DY259_RS20245 [WP_063491700_1] or WP_063491994.1

Subsystem: Fatty acid activation